A KEGG organism pathway
Organism: Yimella sp. cx-51 (Prokaryotes > Bacteria > Actinomycetota > Yimella)
Genes are placed on KEGG's reference pathway by orthology. The organism may not use every step.

Reactions
3-Cyano-L-alanine => gamma-Glutamyl-beta-cyanoalanine. 3-Cyano-L-alanine + L-Glutamate <=> gamma-Glutamyl-beta-cyanoalanine + H2O (R03970, EC 2.3.2.2). Catalysed by gamma-glutamyltranspeptidase / glutathione hydrolase: J5M86_10415.
3-Aminopropiononitrile => gamma-Glutamyl-beta-aminopropiononitrile. 3-Aminopropiononitrile + L-Glutamate <=> gamma-Glutamyl-beta-aminopropiononitrile + H2O (R03971, EC 2.3.2.2). Catalysed by gamma-glutamyltranspeptidase / glutathione hydrolase: J5M86_10415.
Dhurrin => (S)-4-Hydroxymandelonitrile. Dhurrin + H2O <=> (S)-4-Hydroxymandelonitrile + beta-D-Glucose (R10035, EC 3.2.1.21). Catalysed by beta-glucosidase: J5M86_12130.
Glycine <=> L-Serine. 5,10-Methylenetetrahydrofolate + Glycine + H2O <=> Tetrahydrofolate + L-Serine (R00945, EC 2.1.2.1). Catalysed by glycine hydroxymethyltransferase: J5M86_00615, J5M86_10510.
Prunasin => Mandelonitrile. Prunasin + H2O <=> Mandelonitrile + D-Glucose (R02558, EC 3.2.1.21). Catalysed by beta-glucosidase: J5M86_12130.
Amygdalin => Prunasin. Prunasin + D-Glucose <=> Amygdalin + H2O (R02985, EC 3.2.1.21). Catalysed by beta-glucosidase: J5M86_12130.
Lotaustralin => (2R)-2-Hydroxy-2-methylbutanenitrile. Lotaustralin + H2O <=> (2R)-2-Hydroxy-2-methylbutanenitrile + beta-D-Glucose (R10039, EC 3.2.1.21). Catalysed by beta-glucosidase: J5M86_12130.
Linamarin => Acetone cyanohydrin. Linamarin + H2O <=> Acetone cyanohydrin + beta-D-Glucose (R10040, EC 3.2.1.21). Catalysed by beta-glucosidase: J5M86_12130.

The pathway described above: Cyanoamino acid metabolism - Yimella sp. cx-51
KEGG pathway yim00460
Class: Metabolism > Metabolism of other amino acids
